Selenocysteinyl-tRNA(Sec) biosynthesis in Litoreibacter halocynthiae

Class: Aminoacyl-tRNA biosynthesis. Proteins placed by automatic annotation (unreviewed entries).

Sub-pathway: L-seryl-tRNA(Sec) from L-serine and tRNA(Sec)
Step 1 of 1: serine--tRNA ligase (EC 6.1.1.11). Genes: serS (BDE40_1598, A0A4R7LHZ6)
  tRNA(Sec) + L-serine + ATP = L-seryl-tRNA(Sec) + AMP + diphosphate + H(+) [RHEA:42580]
  tRNA(Ser) + L-serine + ATP = L-seryl-tRNA(Ser) + AMP + diphosphate + H(+) [RHEA:12292]
